Reactions with no subsystem in Zhenhengia yiwuensis
Subsystem of 2763666.3 (emmamglass/ProbioticsAndWomensHealth), a genome-scale metabolic model of Zhenhengia yiwuensis. It holds 104 reactions and 168 genes.
Identifiers like blr:BRLA_c004170 are KEGG genes, often of other species, which seem to stand in for this genome's matching genes.

1. N-Acetylmuramoyl-Ala amidohydrolase, EC 3.5.1.28
   N-Acetylmuramoyl-Ala + H2O <-> N-Acetyl-D-muramoate + L-Alanine  (cytosol)
   Genes: blr:BRLA_c004170 or cle:Clole_0841 or tto:Thethe_02595 or cle:Clole_1091 or paej:H70737_20815 or cth:Cthe_1611 or bif:N288_23440 or plut:EI981_10715 or hmo:HM1_2867 or pbq:C3V37_07715 or pbv:AR543_06295 or cle:Clole_1584 or tco:Theco_1791 or cew:EKH84_13535 or ppsc:EHS13_05745 or pgb:H744_2c0056 or pbj:VN24_24430 or dku:Desku_0366 or aamy:GFC30_834 or cml:BN424_1797 or tpz:Tph_c18470 or cew:EKH84_13625 or saca:FFV09_04675 or cle:Clole_0760 or exu:ESP131_15680 or cle:Clole_1395 or roc:HF520_02550 or psor:RSJ16_15305 or hsc:HVS_02460 or cbol:CGC65_22710 or jeh:EJN90_06415 or hor:Hore_07930 or dor:Desor_1520 or nth:Nther_2183 or bhk:B4U37_19535 or pmq:PM3016_3075 or salq:SYNTR_1887 or cth:Cthe_0605 or pxl:BS614_22210 or toc:Toce_1786 or dgi:Desgi_4486

2. Protein biosynthesis
   0.05 L-Tryptophan + 0.5 L-Alanine + 0.25 L-Arginine + 0.5 L-Asparagine + 0.5 L-Aspartate + 0.05 L-Cysteine + 0.25 L-Glutamine + 0.5 L-Glutamate + 0.5 Glycine + 0.05 L-Histidine + 0.5 L-Isoleucine + 0.5 L-Leucine + 0.5 L-Lysine + 0.25 L-Methionine + 0.5 L-Phenylalanine + 0.25 L-Proline + 0.5 L-Serine + 0.5 L-Threonine + 0.25 L-Tyrosine + 0.5 L-Valine + H2O + 20 ATP -> Protein biosynthesis + 20 ADP + 20 Phosphate  (cytosol)

3. Biomass Reaction
   0.4 Protein biosynthesis + 0.15 RNA transcription + 0.05 DNA replication + 0.05 Lipid + 0.2 Cell Wall polymer + 0.2 Cofactor Pool + 20 H2O + 20 ATP -> Biomass + 20 ADP + 20 Phosphate  (cytosol)

4. ATP:N-acetyl-D-hexosamine 1-phosphotransferase, EC 2.7.1.162
   ATP + N-Acetyl-D-hexosamine <-> 2-acetamido-2-deoxy-1-O-phosphonato-alpha-D-glucopyranose + ADP + H+  (cytosol)
   Genes: bbrc:B7019_1755 or bgx:ESN35_08715

5. ATP:N-acetyl-D-glucosamine 1-phosphotransferase, EC 2.7.1.162
   ATP + N-Acetyl-beta-D-glucosamine <-> ADP + H+ + 2-acetamido-2-deoxy-1-O-phosphonato-alpha-D-glucopyranose  (cytosol)
   Genes: smd:Smed_3245 or mro:MROS_1678

6. R05659
   2-Inosose -> D-2,3-Diketo 4-deoxy-epi-inositol + H2O  (cytosol)
   Genes: vne:CFK40_03845 or add:HUW48_22575 or vsh:BSZ05_13590 or bkw:BkAM31D_16265 or sagu:CDO87_05560

7. 2-oxoglutarate synthase, EC 1.2.7.3
   Succinyl-CoA + CO2 + H+ + Reducedferredoxin <-> 2-Oxoglutarate + CoA + Oxidizedferredoxin  (cytosol)
   Genes: mel:Metbo_2408

8. (FeFe)-hydrogenase, EC 1.12.7.2, 1.12.99.-
   2 H+ + 2 Reducedferredoxin <-> H2 + 2 Oxidizedferredoxin  (cytosol)
   Genes: dat:HRM2_26580 or hor:Hore_02090 or nth:Nther_0884

9. RXN-11281
   neryl cation <-> alpha-terpinyl cation + H2  (cytosol)

10. RXN-11289
   Isopentenyldiphosphate + DMAPP + H2 <-> PPi + 4 H+ + neryl diphosphate  (cytosol)

11. RXN-11280
   neryl diphosphate + 3 H+ <-> neryl cation + PPi  (cytosol)

12. rxn41598_c, EC 1.18.6.2
   40 H2O + 40 ATP + N2 + 12 Reduced-ferredoxins <-> 40 ADP + 40 Phosphate + 2 NH3 + 26 H+ + 3 H2 + 12 Oxidized-ferredoxins  (cytosol)

13. RXN-11287
   alpha-terpinyl cation <-> H+ + (-)-beta-Phellandrene  (cytosol)

14. Hydrogen Sulfide Nadp Oxidoreductase
   NADP + H2S + 3 H2O <-> NADPH + Sulfite + 5 H+  (cytosol)
   Genes: mls:MSLAZ_1860 or rpc:RPC_0660 or cbv:U729_149 or csep:CP523_03215 or cbv:U729_380 or cbei:LF65_00861 or cchv:BTM20_13155 or cbv:U729_379

15. O3-Acetyl-L-serine acetate-lyase (adding hydrogen sulfide), EC 2.5.1.47, 2.5.1.49
   H2S2O3 + O-Acetyl-L-serine + trdrd <-> Acetate + H+ + Sulfite + L-Cysteine + trdox  (cytosol)
   Genes: cce:Ccel_1962 or clb:Clo1100_3840

16. 2'-Deoxyribonucleoside Triphosphate:Oxydized-Thioredoxin 2'-Oxidoreductase, EC 1.17.4.2
   2'-Deoxyribonucleoside triphosphate + H2O + trdox <-> Ribonucleoside triphosphate + trdrd  (cytosol)
   Genes: aoe:Clos_0452

17. Pled, EC 2.7.7.65
   2 GTP <-> cdiGMP + 2 PPi + 2 H+  (cytosol)
   Genes: sbx:CA265_01480 or wsu:WS0414 or tjr:TherJR_1765 or glo:Glov_0963 or caby:Cabys_1654 or mbak:MSBR3_0584 or nap:C3L23_05350 or dak:DaAHT2_1538 or stha:NCTC11429_05170 or acel:acsn021_32200 or obg:Verru16b_02168 or psuu:Psuf_074940 or mhor:MSHOH_2111 or ahs:AHALO_0126 or mzi:HWN40_09105 or pht:BLM14_10260 or ddf:DEFDS_0225 or gba:J421_2715

18. Phosphodiesterase (Misleading), EC 3.1.4.52
   H2O + cdiGMP <-> 5'-Phosphoguanylyl(3'->5')guanosine + H+  (cytosol)
   Genes: gag:Glaag_4393

19. R05617_c
   14 Farnesylfarnesylgeraniol + 37 1-4-Dihydroxy-2-naphthoate <-> 47 2dmmq7 + 27 CO2 + 14 PPi + 135 H+  (cytosol)
   Genes: hpk:Hprae_0304 or tur:AT726_05330

20. Melibiose Galactohydrolase (Glc-A)
   H2O + Melibiose <-> Galactose + ALPHA-D-GLUCOSE  (cytosol)
   Genes: ruk:A4V00_16040

21. B-Galactosidase, EC 3.2.1.108, 3.2.1.23
   D-Glucose + Galactose -> LACT + H2O  (cytosol)
   Genes: pms:KNP414_06207 or alus:STSP2_01986 or alus:STSP2_02529 or pbp:STSP1_00922 or coh:EAV92_07050 or csep:CP523_12925 or csep:CP523_04130 or lrs:PX52LOC_03356

22. 4-O-beta-D-mannopyranosyl-D-glucopyranose:phosphate alpha-D-mannosyltransferase, EC 2.4.1.281
   D-Mannose1-phosphate + ALPHA-D-GLUCOSE -> (Glc)1 (Man)1 + Phosphate  (cytosol)
   Genes: cthd:CDO33_11740

23. Udp-N-Acetyl-D-Galactosamine:D-Glucuronyl-N-Acetyl-1,3-Beta-D-Galactosaminylproteoglycan Beta-1,4-N-Acetylgalactosaminyltransferase, EC 2.4.1.175
   D-Glucuronyl-N-acetyl-1,3-beta-D-galactosaminylproteoglycan + UDP-N-acetyl-D-galactosamine <-> N-Acetyl-beta-D-galactosaminyl-1,4-beta-D-glucuronyl-N-acetyl-1,3- beta-D-galactosaminylproteoglycan + UDP  (cytosol)
   Genes: fbl:Fbal_0446 or this:HZT40_01820

24. Se-Adenosylselenohomocysteine hydrolase, EC 3.3.1.1
   Se-Adenosylselenohomocysteine + H2O <-> Selenohomocysteine + Adenosine  (cytosol)
   Genes: stl:stu0293

25. 3'(2'),5'-BISPHOSPHATE-NUCLEOTIDASE-RXN, EC 3.1.3.7
   H2O + Adenosine 3-5-bisphosphate -> Phosphate + AMP  (cytosol)
   Genes: ain:Acin_0341 or cle:Clole_2566 or dat:HRM2_10850 or acac:EYQ97_12570 or cps:CPS_3521 or cbar:PATL70BA_0083 or tsg:HLK68_07085 or cew:EKH84_14605 or fbc:FB2170_09541 or kst:KSMBR1_2007

26. 6-Phospho-Beta-D-Glucosyl-(1->4)-D-Glucose 6-Phosphoglucohydrolase, EC 3.2.1.86
   cellobiose 6-phoshate + H2O <-> beta-D-Glucose + beta-D-Glucose 6-phosphate  (cytosol)
   Genes: anr:Ana3638_24235

27. Monocarboxylic acid amide amidohydrolase, EC 3.5.1.4
   Monocarboxylic acid amide + H2O <-> NH3 + Carboxylic acid  (cytosol)
   Genes: vei:Veis_0353 or pbd:PBOR_08270 or far:ABE41_010835 or lagg:B0E33_10030 or paea:R70723_07540

28. dTDPglucose 4-epimerase, EC 5.1.3.2
   dTDPglucose <-> dTDP-galactose  (cytosol)
   Genes: baml:BAM5036_3528

29. (S)-2-Acetolactate pyruvate-lyase (carboxylating), EC 2.2.1.6
   2-Hydroxyethyl-ThPP + Pyruvate <-> TPP + (2S)-2-hydroxy-2-methyl-3-oxobutanoate  (cytosol)
   Genes: cle:Clole_2847 or tep:TepRe1_2521 or cew:EKH84_17065 or cle:Clole_2858

30. (S)-2-Aceto-2-hydroxybutanoate pyruvate-lyase (carboxylating), EC 2.2.1.6
   2-Oxobutyrate + 2-Hydroxyethyl-ThPP <-> 2-Aceto-2-hydroxybutanoate + TPP  (cytosol)
   Genes: cle:Clole_2847 or tep:TepRe1_2521 or cew:EKH84_17065 or cle:Clole_2858

31. 2-Acetolactate pyruvate-lyase (carboxylating), EC 2.2.1.6
   Pyruvate + 2-Hydroxyethyl-ThPP <-> TPP + ALCTT  (cytosol)
   Genes: cle:Clole_2847 or tep:TepRe1_2521 or cew:EKH84_17065 or cle:Clole_2858

32. ATP:adenylylsulfate 3'-phosphotransferase, EC 2.7.1.25
   ATP + Adenylylselenate <-> 3'-Phosphoadenylylselenate + ADP + H+  (cytosol)
   Genes: age:AA314_06455 or nde:NIDE0411 or pmob:HG718_01310 or asz:ASN_3690 or bob:GN304_01215 or por:APT59_06090

33. Fructokinase, EC 2.7.1.1, 2.7.1.4
   ATP + D-Fructose <-> ADP + H+ + D-fructose-6-phosphate  (cytosol)
   Genes: cdc:CD196_1726 or cale:FDN13_08350

34. Udp Glucose Nad 6 Oxidoreductase
   H2O + NAD + UDP-glucose -> NADH + 4 H+ + UDPglucuronate  (cytosol)
   Genes: sst:SSUST3_0748

35. Alpha-D-Glucuronate:N-Acetyl-Beta-D-Galactosaminyl-(1->4)-Beta-D-Glucuronosyl-Proteoglycan 3-Beta-Glucuronosyltransferase, EC 2.4.1.226
   N-Acetyl-beta-D-galactosaminyl-(1->4)-beta-D- glucuronosylproteoglycan + UDPglucuronate <-> beta-D-Glucuronosyl-(1->3)-N-acetyl-beta-D-galactosaminyl-(1->4)- beta-D-glucuronosylproteoglycan + UDP  (cytosol)
   Genes: fbl:Fbal_0446 or this:HZT40_01820

36. Cyanoglycoside glucohydrolase, EC 3.2.1.21
   Cyanoglycoside + H2O <-> Cyanohydrin + D-Glucose  (cytosol)
   Genes: pjd:Pjdr2_1175 or noa:BKM31_32915 or now:GBF35_11770

37. GDP-mannose:D-Glc-beta-(1->4)-Glc-alpha-1-diphospho-ditrans,octacis-undecaprenol 3-alpha-mannosyltransferase, EC 2.4.1.252
   D-Glc-beta-(1->4)-Glc-alpha-1-diphospho-ditrans,octacis-undecaprenol + GDP-mannose <-> D-Man-alpha-(1->3)-D-Glc-beta-(1->4)-D-Glc-alpha-1-diphospho-ditrans,octacis-undecaprenol + GDP  (cytosol)
   Genes: hmc:HYPMC_1765

38. CTP:tRNA cytidylyltransferase, EC 2.7.7.72
   tRNA with a 3' cytidine + CTP <-> tRNA with a 3' CC + PPi + H+  (cytosol)
   Genes: gsb:GSUB_07015 or cle:Clole_4141

39. ATP:tRNA adenylyltransferase, EC 2.7.7.72
   tRNA with a 3' CC + ATP <-> tRNA with a 3' CCA end + PPi + H+  (cytosol)
   Genes: gsb:GSUB_07015 or cle:Clole_4141

40. rxn03282, EC 1.1.1.1
   5beta-Cholestane-3alpha,7alpha,26-triol + NAD <-> 3alpha,7alpha-Dihydroxy-5beta-cholestan-26-al + NADH + H+  (cytosol)
   Genes: fsu:Fisuc_1458 or bip:Bint_0115

41. 3alpha,7alpha-Dihydroxy-5beta-cholestan-26-al:NAD+ oxidoreductase, EC 1.2.1.3
   H2O + NAD + 3alpha,7alpha-Dihydroxy-5beta-cholestan-26-al <-> 3alpha,7alpha-Dihydroxy-5beta-cholestanate + NADH + 2 H+  (cytosol)
   Genes: cew:EKH84_13050

42. ferreirin:NADP+ oxidoreductase, EC 1.3.1.45
   Dehydroferreirin + NADPH + 2 H+ <-> Ferreirin + NADP  (cytosol)
   Genes: noi:FCL41_01510

43. (5-L-Glutamyl)-Peptide:Se-Methylselenocysteine 5-Glutamyltransferase, EC 2.3.2.2
   Se-Methylselenocysteine + (5-L-Glutamyl)-peptide <-> 5-L-Glutamyl-Se-methylselenocysteine + Peptide  (cytosol)
   Genes: hpaz:K756_11830

44. gamma-glutamyltranspeptidase family protein, EC 2.3.2.2
   Leukotriene C4 + H2O <-> LTD4 + 2-Aminoglutaric acid  (cytosol)
   Genes: hpaz:K756_11830

45. Gamma Glutamyl Beta Aminopropiononitrile Amidohydrolase
   2-Aminoglutaric acid + H+ + L-3-Cyanoalanine -> gamma-Glutamyl-3-aminopropiononitrile + H2O + CO2  (cytosol)
   Genes: hpaz:K756_11830

46. Glycodeoxycholate amidohydrolase, EC 3.5.1.24
   Glycodeoxycholate + H2O <-> Deoxycholate + Glycine  (cytosol)
   Genes: roc:HF520_07105 or mcab:HXZ27_18455

47. Taurodeoxycholate amidohydrolase, EC 3.5.1.24
   Taurodeoxycholate + H2O <-> Taurine + Deoxycholate  (cytosol)
   Genes: roc:HF520_07105 or mcab:HXZ27_18455

48. Purine-Nucleoside:Phosphate Ribosyltransferase, EC 2.4.2.1
   Purine + Ribose 1-phosphate -> Nebularine + Phosphate  (cytosol)
   Genes: roc:HF520_05740 or cbk:CLL_A1703

49. Nitrite:(acceptor) oxidoreductase, EC 1.7.99.4
   2 Cytochrome c3+ + H2O + Nitrite <-> 2 Cytochrome c2+ + Nitrate + 3 H+  (cytosol)
   Genes: csb:CLSA_c26530

50. 2-dehydro-L-idonate:NADP+ 5-oxidoreductase, EC 1.1.1.274
   2-Dehydro-D-galactonate + NADP <-> 2,5-diketo-D-gluconate + NADPH + H+  (cytosol)
   Genes: gar:AOZ07_04790 or cef:CE2268

51. NADH:(quinone-acceptor) oxidoreductase, EC 1.6.5.2
   Vitamin K + NADH + H+ <-> Reduced Vitamin K + NAD  (cytosol)
   Genes: dat:HRM2_16600 or leo:AMK43_08075

52. Udp-Glucose:1,2-Diacyl-3-O-(Alpha-D-Glucopyranosyl)-Sn-Glycerol (1->2) Glucosyltransferase, EC 2.4.1.208
   1,2-Diacyl-3-O-(alpha-D-glucopyranosyl)-sn-glycerol + UDP-glucose <-> Glcalpha1->2Glcalpha1->3acyl2Gro + UDP  (cytosol)
   Genes: tle:Tlet_0010

53. tRNA-guanine:queuine tRNA-ribosyltransferase, EC 2.4.2.29
   Base Q + tRNA guanine <-> tRNA queuine + Guanine  (cytosol)
   Genes: psf:PSE_3210 or cle:Clole_2900

54. Aconitate Hydratase, Glyoxysome, EC 4.2.1.3
   Citrate <-> Isocitrate  (cytosol)
   Genes: cthd:CDO33_16285

55. [enzyme]-S-sulfanylcysteine:tRNA-uridine sulfurtransferase(ATP-hydrolysing), EC 2.8.1.4
   tRNA uridine + C15812 + ATP <-> tRNA containing s2U + C15811 + PPi + AMP  (cytosol)
   Genes: cle:Clole_2839 or rxy:Rxyl_1354

56. (2S)-2-amino-4-deoxychorismate:FMN oxidoreductase, EC 1.3.99.24
   2-amino-2-deoxyisochorismic acid + FMN -> 2-Amino-3-[(1-carboxyethenyl)oxy]benzoate + H+ + FMNH2  (cytosol)
   Genes: sgb:WQO_33810

57. Methanol Hydrogen Peroxide Oxidoreductase, EC 1.11.1.21, 1.11.1.6, 1.11.1.7
   Methanol + H2O2 -> Formaldehyde + 2 H2O  (cytosol)
   Genes: cew:EKH84_16095

58. UDP-N-acetyl-D-glucosamine:protein-O-beta-N-acetyl-D-glucosaminyl transferase, EC 2.4.1.255
   [Protein]-L-serine + UDP-N-acetylglucosamine <-> [Protein]-3-O-(N-acetyl-D-glucosaminyl)-L-serine + UDP  (cytosol)
   Genes: aba:Acid345_4728

59. 2-Propyn-1-al:NAD+ oxidoreductase, EC 1.2.1.3
   2-Propyn-1-al + H2O + NAD <-> Propynoate + NADH + 2 H+  (cytosol)
   Genes: cew:EKH84_13050

60. Nicotinate Nucleotide Pyrophosphate Phosphoribosyltransferase Carboxylating
   3 Quinolinate + H+ + 5 PRPP -> 6 PPi + 13 CO + 3 Nicotinate ribonucleotide  (cytosol)
   Genes: cle:Clole_1593

61. Atp:L-Selenomethione S-Adenosyltransferase, EC 2.5.1.6
   H2O + ATP + Selenomethionine <-> Se-Adenosylselenomethionine + Phosphate + PPi + H+  (cytosol)
   Genes: cle:Clole_3603

62. Dihydrolipoamide Dehydrogenase, EC 1.8.1.4
   Dihydrolipoamide + NAD <-> NADH + H+ + Lipoamide  (cytosol)
   Genes: meye:TL18_01435

63. 3-Methyl-2-Oxobutanoate:Lipoamide Oxidoreductase(Decarboxylating And Acceptor-2-Methylpropanoylating), EC 1.2.4.4
   Lipoamide + H+ + 3-Methyl-2-oxobutanoate -> S-(2-Methylpropionyl)-dihydrolipoamide + CO2  (cytosol)
   Genes: sta:STHERM_c19760

64. 2-oxoisovalerate dehydrogenase, putative / 3-methyl-2-oxobutanoate dehydrogenase, putative / branched-chain alpha-keto acid dehydrogenase E1 alpha subunit, putative, EC 1.2.4.4
   2-Oxo-3-methylvalerate + H+ + Lipoamide <-> S-(2-Methylbutanoyl)-dihydrolipoamide + CO2  (cytosol)
   Genes: sta:STHERM_c19760

65. UDP-glucose:ditrans,octacis-undecaprenyl-phosphate glucose phosphotransferase, EC 2.7.8.31
   (2Z,6Z,10Z,14Z,18Z,22Z,26Z,30Z,34E,38E)-3,7,11,15,19,23,27,31,35,39,43-undecamethyltetratetraconta-2,6,10,14,18,22,26,30,34,38,42-undecaen-1-yl phosphate + UDP-glucose <-> alpha-D-Glucopyranosyl-diphospho-ditrans,octacis-undecaprenol + UMP  (cytosol)
   Genes: bxy:BXY_01710

66. 4-Aminobenzoate Hydroxylase, EC 1.14.13.27
   ABEE + NADH-P-OR-NOP + O2 + 2 H+ <-> p-Aminophenol + NAD(P)+ + H2O + CO2  (cytosol)

67. Myristicoyl-CoA desaturase (n-C14:0CoA -> n-C14:1CoA)
   Myristoyl-CoA + NADPH + O2 + 2 H+ <-> Tetradecenoyl-CoA + 2 H2O + NADP  (cytosol)

68. fatty acid oxidation (double bonds on even num. carbon), peroxisomal
   6 H2O + 6 NAD + NADPH + 6 O2 + 6 CoA + Tetradecenoyl-CoA <-> 6 NADH + NADP + 7 Acetyl-CoA + 6 H2O2 + 6 H+  (cytosol)

69. Acetyl-Coa Carboxylase (Biotin-Dependent), EC 6.4.1.2
   Carboxybiotin-carboxyl-carrier protein + Acetyl-CoA <-> Malonyl-CoA + Holo-[carboxylase]  (cytosol)
   Genes: cew:EKH84_18190 or cle:Clole_3046

70. biotin carboxylase, EC 6.3.4.14
   ATP + H2CO3 + Holo-[carboxylase] <-> ADP + Phosphate + H+ + Carboxybiotin-carboxyl-carrier protein  (cytosol)
   Genes: cle:Clole_3047 or lacy:A4V08_01240

71. acetyl-CoA:phosphinothricin N-acetyltransferase, EC 2.3.1.183
   L-2-Amino-4-(hydroxymethylphosphinyl)butanoate + Acetyl-CoA <-> N-Acetylphinothricin + CoA + H+  (cytosol)
   Genes: vcy:IX92_06020

72. Fatty acid oxidation (double bond on even num. carbon), peroxisomal
   Octadecenoyl-CoA + 8 H2O + 8 NAD + NADPH + 8 O2 + 8 CoA <-> 8 NADH + NADP + 9 Acetyl-CoA + 8 H2O2 + 8 H+  (cytosol)

73. Cofactor Pool
   0.005 Mn2+ + 0.005 Ca2+ + 0.005 K+ + 0.005 BIOT + 0.005 PAN + 0.005 Pyridoxol + 0.005 Folate + 0.005 Nicotinamide + 0.005 ABEE + 0.005 Riboflavin + 0.005 Thiamin + 0.005 Co2+ + 0.005 Mg + 0.005 Na+ + 0.005 Fe2+ + 0.005 Cl- + 0.005 Acetyl-CoA + 0.0005 CoA + 0.0005 FAD + 0.005 NAD + 0.005 NADH + 0.005 NADP + 0.005 NADPH + 0.005 ATP + 0.005 ADP + 0.5 Phosphate + 0.005 PPi + 0.005 GTP + 0.005 GDP -> Cofactor Pool  (cytosol)

74. Fatty acid oxidation (Dodecanoate, Lauric Acid, C12:0)
   5 NADH + PPi + AMP + 6 Acetyl-CoA + 6 H+ + 5 FADH2 -> 5 H2O + ATP + 5 NAD + 6 CoA + 5 FAD + ddca  (cytosol)

75. Fatty acid oxidation (double bond on even num. carbon), peroxisomal
   Hexadecenoyl-CoA + 7 H2O + 7 NAD + NADPH + 7 O2 + 7 CoA <-> 7 NADH + NADP + 8 Acetyl-CoA + 7 H2O2 + 7 H+  (cytosol)

76. palmitoyl-UDP-glucosyltransferase (monoglucosyl)
   1,2-Diacyl-sn-glycerol dihexadecanoyl + UDP-glucose <-> Monoglucosyl-1,2 dipalmitoylglycerol + UDP  (cytosol)

77. palmitoyl-UDP-glucosyltransferase (diglucosyl)
   UDP-glucose + Monoglucosyl-1,2 dipalmitoylglycerol <-> Diglucosyl-1,2 dipalmitoylglycerol + UDP  (cytosol)

78. Lipid composition
   0.005 Phosphatidylglycerophosphate ditetradecanoyl + 0.005 Phosphatidylglycerophosphate dihexadecanoyl + 0.005 Diglucosyl-1,2 dimyristoylglycerol + 0.005 Monoglucosyl-1,2 dimyristoylglycerol + 0.005 Phosphatidylglycerol dioctadecanoyl + 0.005 Diglucosyl-1,2 dipalmitoylglycerol + 0.005 Monoglucosyl-1,2 dipalmitoylglycerol -> Lipid  (cytosol)

79. Peptidoglycan synthesis
   Undecaprenyl-diphospho-N-acetylmuramoyl-(N-acetylglucosamine)-L-alanyl-gamma-D-glutamyl-L-lysyl-D-alanyl-D-alanine + Undecaprenyl-diphospho-N-acetylmuramoyl--N-acetylglucosamine-L-ala-D-glu-meso-2-6-diaminopimeloyl-D-ala-D-ala + 4 ATP + H2O -> generic peptidoglycan (mass) + Bactoprenyl diphosphate + 0.5 D-Alanine + 4 ADP + 4 Phosphate  (cytosol)

80. Gram positive cell wall biosynthesis
   0.05 Teichoic acid + 1.5 generic peptidoglycan (mass) -> Cell Wall polymer  (cytosol)

81. alcohol dehydrogenase [NAD(P)+], EC 1.1.1.71
   Fenchyl alcohol + NAD + H+ <-> NADH + (S)-(-)-Citronellal  (cytosol)

82. Aldehyde Dehydrogenase [Nad(P)+], EC 1.2.1.5
   (S)-(-)-Citronellal + H2O + NAD <-> NADH + Decanoate  (cytosol)

83. Teichoic acid biosynthesis
   N-Acetyl-beta-D-mannosaminyl-1,4-N-acetyl-D- glucosaminyldiphosphoundecaprenol + CDPglycerol -> CMP + Teichoic acid  (cytosol)

84. stearoyl-1-acylglycerol-3-phosphate O-acyltransferase, EC 2.3.1.51
   H+ + strcoa + 1-octadecanoyl-sn-glycerol 3-phosphate <-> 1,2-dioctadecanoyl-sn-glycerol 3-phosphate + CoA  (cytosol)

85. cardiolipin hydrolase (periplasm, n-C18:0)
   cardiolipin tetraoctadecanoyl + H2O <-> Phosphatidylglycerol dioctadecanoyl + 1,2-dioctadecanoyl-sn-glycerol 3-phosphate  (cytosol)

86. cardiolipin synthase (periplasmic, n-C18:0)
   2 Phosphatidylglycerol dioctadecanoyl <-> Glycerol + cardiolipin tetraoctadecanoyl  (cytosol)

87. diacylglycerol kinase (n-C16:0), EC 2.7.1.107
   ATP + 1,2-Diacyl-sn-glycerol dihexadecanoyl <-> 1,2-dihexadecanoyl-sn-glycerol 3-phosphate + ADP  (cytosol)

88. CDP-Diacylglycerol pyrophostatase (n-C16:0), EC 3.6.1.26
   CDP-1,2-dihexadecanoylglycerol + H2O <-> CMP + H+ + 1,2-dihexadecanoyl-sn-glycerol 3-phosphate  (cytosol)

89. palmitoyl-1-acylglycerol-3-phosphate O-acyltransferase, EC 2.3.1.51
   1-hexadecanoyl-sn-glycerol 3-phosphate + Palmitoyl-CoA <-> CoA + 1,2-dihexadecanoyl-sn-glycerol 3-phosphate  (cytosol)

90. Sodium Pump, EC 3.6.3.9, 7.2.2.l
   2 K+ [extracellular] + H2O [extracellular] + ATP [cytosol] + 3 Na+ [extracellular] <-> ADP [cytosol] + Phosphate [cytosol] + H+ [cytosol] + 2 K+ [cytosol] + 3 Na+ [cytosol]

91. diacylglycerol kinase (n-C14:0), EC 2.7.1.107
   1,2-Diacyl-sn-glycerol ditetradecanoyl + ATP <-> ADP + 1,2-ditetradecanoyl-sn-glycerol 3-phosphate  (cytosol)

92. myristoyl-1-acylglycerol-3-phosphate O-acyltransferase, EC 2.3.1.51
   1-tetradecanoyl-sn-glycerol 3-phosphate + H+ + Myristoyl-CoA <-> 1,2-ditetradecanoyl-sn-glycerol 3-phosphate + CoA  (cytosol)

93. CDP-Diacylglycerol pyrophostatase (n-C14:0), EC 3.6.1.26
   CDP-1,2-ditetradecanoylglycerol + H2O <-> CMP + H+ + 1,2-ditetradecanoyl-sn-glycerol 3-phosphate  (cytosol)

94. myristoyl-UDP-glucosyltransferase (monoglucosyl)
   UDP-glucose + 1,2-Diacyl-sn-glycerol ditetradecanoyl <-> UDP + Monoglucosyl-1,2 dimyristoylglycerol  (cytosol)

95. myristoyl-UDP-glucosyltransferase (diglucosyl)
   UDP-glucose + Monoglucosyl-1,2 dimyristoylglycerol <-> UDP + Diglucosyl-1,2 dimyristoylglycerol  (cytosol)

96. Phosphatidylglycerol synthase (n-C14:0), EC 2.7.8.5
   CDP-1,2-ditetradecanoylglycerol + Glycerol-3-phosphate <-> CMP + Phosphatidylglycerophosphate ditetradecanoyl  (cytosol)

97. DNA replication
   dATP + 0.5 dCTP + TTP + 0.5 dGTP + 4 ATP + H2O -> DNA replication + 4 ADP + 4 Phosphate + PPi  (cytosol)

98. stearoyl-CoA desaturase (n-C18:0CoA -> n-C18:1CoA)
   NADPH + O2 + 2 H+ + strcoa <-> 2 H2O + NADP + Octadecenoyl-CoA  (cytosol)

99. uricase, EC 1.7.3.3
   2 H2O + O2 + Urate -> CO2 + H2O2 + Allantoin  (cytosol)

100. Palmitoyl-CoA desaturase (n-C16:0CoA -> n-C16:1CoA)
   NADPH + O2 + 2 H+ + Palmitoyl-CoA <-> 2 H2O + NADP + Hexadecenoyl-CoA  (cytosol)

101. myristoyl-glycerol-3-phosphate O-acyltransferase, EC 2.3.1.15
   Glycerol-3-phosphate + Myristoyl-CoA <-> CoA + 1-tetradecanoyl-sn-glycerol 3-phosphate  (cytosol)

102. Glycerol-3-Phosphate: Acyl-Coa Acyltransferase (16:0), EC 2.3.1.15
   H+ + Glycerol-3-phosphate + Palmitoyl-CoA <-> CoA + 1-hexadecanoyl-sn-glycerol 3-phosphate  (cytosol)

103. RNA transcription
   0.5 CTP + 0.5 UTP + 2 ATP + 0.5 GTP + H2O -> RNA transcription + 2 ADP + 2 Phosphate + PPi  (cytosol)

104. Phosphatidylglycerol synthase (n-C16:0), EC 2.7.8.5
   Glycerol-3-phosphate + CDP-1,2-dihexadecanoylglycerol <-> CMP + Phosphatidylglycerophosphate dihexadecanoyl  (cytosol)